Organism: Martinezella leucaenae. Proteins placed by automatic annotation (unreviewed entries).

Sub-pathway: 2,5-dioxopentanoate from D-glucarate
Step 2 of 2: 5-dehydro-4-deoxyglucarate dehydratase (EC 4.2.1.41). Genes: GGE60_001200 (A0A7W6ZQW3), GGE60_003559 (A0A7W6ZVM3)
  5-dehydro-4-deoxy-D-glucarate + H(+) = 2,5-dioxopentanoate + CO2 + H2O [RHEA:24608]

Pathway: D-glucarate degradation (carbohydrate acid metabolism) in Martinezella leucaenae.
